# RNA biosynthesis > organelle machinery > RNA polymerase activities > plastid-encoded RNA polymerase (PEP) complex > essential co-factor components > component FLN2

Organism: Cucumis sativus
Source: MapMan bin assignment (MapMan store resource 536)

Genes assigned to this bin (1):
- csav3_4g031430

Identifier: 15.6.1.2.2.13
Parent bin: RNA biosynthesis > organelle machinery > RNA polymerase activities > plastid-encoded RNA polymerase (PEP) complex > essential co-factor components
